# Predicted complex MRPL12-MTFR1L
Organism: Homo sapiens
Complex Portal accession: CPX-19596

Components:
MRPL12 (Large ribosomal subunit protein bL12m, UniProt P52815)
MTFR1L (Mitochondrial fission regulator 1-like, UniProt Q9H019)

hu.MAP: huMAP3_02935.1
Evidence: machine learning method evidence used in automatic assertion (ECO:0008004)